L484_002276 targets
Morus notabilis, PlantRegMap

Method: promoter scan with the factor's binding motif, no further support

Genes with the motif in their promoter (300):
Glutamate-1-semialdehyde, Heparanase-like, L484_000007, L484_000068, L484_000090, L484_000173, L484_000252, L484_000338, L484_000393, L484_000588, L484_000796, L484_000990, L484_001051, L484_001077, L484_001129, L484_001132, L484_001226, L484_001320, L484_001340, L484_001346, L484_001471, L484_001772, L484_001880, L484_001963, L484_002008,
L484_002305, L484_002391, L484_002393, L484_002402, L484_002495, L484_002703, L484_002706, L484_002779, L484_002822, L484_002927, L484_003135, L484_003304, L484_003389, L484_003429, L484_003472, L484_003847, L484_003875, L484_004102, L484_004129, L484_004253, L484_004260, L484_004451, L484_004593, L484_004605, L484_004635,
L484_004638, L484_004639, L484_004689, L484_004760, L484_004786, L484_004813, L484_004826, L484_004828, L484_004931, L484_005048, L484_005106, L484_005130, L484_005414, L484_005504, L484_005550, L484_005733, L484_005775, L484_005831, L484_005934, L484_006139, L484_006140, L484_006153, L484_006276, L484_006298, L484_006429,
L484_006464, L484_006557, L484_006678, L484_006689, L484_006699, L484_006942, L484_007032, L484_007120, L484_007124, L484_007170, L484_007324, L484_007461, L484_007575, L484_007769, L484_007818, L484_008082, L484_008123, L484_008291, L484_008301, L484_008396, L484_008641, L484_008754, L484_008768, L484_008808, L484_009019,
L484_009106, L484_009122, L484_009248, L484_009440, L484_009495, L484_009573, L484_009717, L484_009814, L484_009884, L484_010148, L484_010198, L484_010344, L484_010488, L484_010540, L484_010734, L484_010760, L484_010761, L484_010851, L484_010975, L484_011046, L484_011069, L484_011073, L484_011210, L484_011696, L484_011706,
L484_011707, L484_011811, L484_011901, L484_011935, L484_012217, L484_012743, L484_012802, L484_012873, L484_012918, L484_013034, L484_013191, L484_013296, L484_013439, L484_013440, L484_013456, L484_013544, L484_013645, L484_013674, L484_013773, L484_013819, L484_013885, L484_013900, L484_013982, L484_014003, L484_014073,
L484_014285, L484_014558, L484_014561, L484_015040, L484_015206, L484_015252, L484_015343, L484_015368, L484_015378, L484_015579, L484_015611, L484_015643, L484_015780, L484_015789, L484_015790, L484_015874, L484_016167, L484_016262, L484_016264, L484_016311, L484_016335, L484_016372, L484_016377, L484_016461, L484_016510,
L484_016587, L484_016719, L484_016833, L484_016884, L484_017011, L484_017086, L484_017381, L484_017389, L484_017671, L484_017757, L484_017823, L484_017921, L484_018029, L484_018087, L484_018136, L484_018361, L484_018373, L484_018477, L484_018591, L484_018683, L484_018866, L484_018871, L484_019080, L484_019252, L484_019254,
L484_019261, L484_019272, L484_019277, L484_019330, L484_019407, L484_019484, L484_019561, L484_019617, L484_019619, L484_019621, L484_019817, L484_019870, L484_020093, L484_020094, L484_020385, L484_020563, L484_020569, L484_020641, L484_020667, L484_020682, L484_020703, L484_020753, L484_020778, L484_020996, L484_021013,
L484_021255, L484_021256, L484_021311, L484_021529, L484_021673, L484_021807, L484_021913, L484_022000, L484_022023, L484_022025, L484_022120, L484_022311, L484_022470, L484_022740, L484_023020, L484_023146, L484_023168, L484_023370, L484_023468, L484_023725, L484_023767, L484_023885, L484_023910, L484_024121, L484_024163,
L484_024166, L484_024214, L484_024451, L484_024552, L484_024594, L484_024612, L484_024702, L484_024859, L484_025030, L484_025044, L484_025119, L484_025314, L484_025381, L484_025427, L484_025451, L484_025608, L484_025614, L484_025794, L484_025819, L484_025914, L484_026109, L484_026132, L484_026450, L484_026488, L484_026517,
L484_026535, L484_026678, L484_026743, L484_026980, L484_026981, L484_027106, L484_027142, L484_027194, L484_027278, L484_027316, L484_027367, L484_027458, L484_027466, L484_027482, L484_027536, L484_027537, L484_027695, L484_027703, L484_027885, L484_028021, L484_028099, Probable, Protein, Receptor-like, UDP-glycosyltransferase
